EMBL GEMs Desulfobacter curvatus DSM 3379: Lipids
Organism: Desulfobacter curvatus DSM 3379
6 reactions and 4 genes.
The model file names no subsystems; reactions are grouped by the subsystem or pathway that their identifiers have in BiGG, VMH, KEGG or MetaCyc, so a group may be only a fragment of its pathway.

1. Acetyl CoA C acyltransferase  decanoyl CoA, EC 2.3.1.16
   Acetyl-CoA + Decanoyl CoA <=> 3-Oxododecanoyl-CoA + Coenzyme A  (cytosol)
   Genes: WP_020588964.1

2. Acetyl CoA C acyltransferase  dodecanoyl CoA
   Acetyl-CoA + Dodecanoyl CoA n C120CoA <=> 3-Oxotetradecanoyl-CoA + Coenzyme A  (cytosol)
   Genes: WP_020588964.1

3. Acyl CoA dehydrogenase  2 methylbutnoyl CoA, EC 1.3.99.2
   O2 + 2 2-Methylbutanoyl-CoA => 2 H2O + 2 Trans-2-Methylbut-2-enoyl-CoA  (cytosol)
   Genes: WP_020588324.1

4. Acyl CoA dehydrogenase  decanoyl CoA, EC 1.1.1, 1.3.99.3
   Nicotinamide adenine dinucleotide + Decanoyl CoA <=> Trans-Dec-2-enoyl-CoA + H+ + Nicotinamide adenine dinucleotide - reduced  (cytosol)
   Genes: WP_020587635.1 or WP_020588324.1

5. Acyl CoA dehydrogenase  dodecanoyl CoA
   Nicotinamide adenine dinucleotide + Dodecanoyl CoA n C120CoA <=> H+ + Nicotinamide adenine dinucleotide - reduced + Trans Dodec 2 enoyl CoA  (cytosol)
   Genes: WP_020587635.1 or WP_020588324.1

6. 3 hydroxyacyl CoA dehydrogenase
   Nicotinamide adenine dinucleotide + 3-Hydroxy-2-methylpropanoate => H+ + Nicotinamide adenine dinucleotide - reduced + S Methylmalonate semialdehyde  (cytosol)
   Genes: WP_020588965.1

Genes: WP_020588964.1, WP_020588324.1, WP_020587635.1, WP_020588965.1